Protein homeostasis > autophagy > phagophore expansion > membrane shuttling > ATG9-2-18 membrane-recruiting complex > component ATG18
Manihot esculenta, MapMan bin assignment (MapMan store resource 540)

Identifier: 19.3.3.5.1.3
Parent bin: Protein homeostasis > autophagy > phagophore expansion > membrane shuttling > ATG9-2-18 membrane-recruiting complex

Genes assigned to this bin (11):
LOC110611310 LOC110611989 LOC110612402 LOC110615796 LOC110617778 LOC110620681 LOC110621287 LOC110622953 LOC110623558 manes.14g131000 manes.15g076800
